# Arginine and proline metabolism - Mycolicibacterium litorale
KEGG pathway mll00330
Organism: Mycolicibacterium litorale (Prokaryotes > Bacteria > Actinomycetota > Mycolicibacterium)
Derived from the reference map by orthology, which does not show that the pathway is active here.
Class: Metabolism > Amino acid metabolism

## Proline metabolism (module M00972, complete in this genome)
Step 1: L-Ornithine <=> L-Glutamate 5-semialdehyde. L-Ornithine + 2-Oxoglutarate <=> L-Glutamate 5-semialdehyde + L-Glutamate (R00667, EC 2.6.1.13). Catalysed by ornithine--oxo-acid transaminase: B1R94_05190.
Step 2: L-Glutamate 5-semialdehyde <=> (S)-1-Pyrroline-5-carboxylate. L-Glutamate 5-semialdehyde <=> (S)-1-Pyrroline-5-carboxylate + H2O (R03314). Non-enzymatic.
Step 3: (S)-1-Pyrroline-5-carboxylate <=> L-Proline. L-Proline + NAD+ <=> (S)-1-Pyrroline-5-carboxylate + NADH + H+ (R01248, EC 1.5.1.2). Catalysed by pyrroline-5-carboxylate reductase: B1R94_04005. Alternatively: L-Proline + NADP+ <=> (S)-1-Pyrroline-5-carboxylate + NADPH + H+ (R01251, EC 1.5.1.2). Catalysed by pyrroline-5-carboxylate reductase: B1R94_04005.
Step 4: L-Proline => (S)-1-Pyrroline-5-carboxylate. L-Proline + Quinone <=> (S)-1-Pyrroline-5-carboxylate + Hydroquinone (R01253, EC 1.5.5.2). Catalysed by proline dehydrogenase: B1R94_06870.

## Proline biosynthesis, glutamate => proline (module M00015, complete in this genome)
Step 1: L-Glutamate => L-Glutamyl 5-phosphate. ATP + L-Glutamate <=> ADP + L-Glutamyl 5-phosphate (R00239, EC 2.7.2.11). Catalysed by glutamate 5-kinase: B1R94_09600.
Step 2: L-Glutamyl 5-phosphate => L-Glutamate 5-semialdehyde. L-Glutamate 5-semialdehyde + Orthophosphate + NADP+ <=> L-Glutamyl 5-phosphate + NADPH + H+ (R03313, EC 1.2.1.41). Catalysed by glutamate-5-semialdehyde dehydrogenase: B1R94_09695.
Step 3: L-Glutamate 5-semialdehyde <=> (S)-1-Pyrroline-5-carboxylate. L-Glutamate 5-semialdehyde <=> (S)-1-Pyrroline-5-carboxylate + H2O (R03314). Non-enzymatic.
Step 4: (S)-1-Pyrroline-5-carboxylate <=> L-Proline. Reaction R01251 (B1R94_04005), as in step 3 of module M00972.

## GABA biosynthesis, eukaryotes, putrescine => GABA (module M00135, partly present)
Step 1: Putrescine => N-Acetylputrescine. Reaction R01156. No gene is listed for this step.
Step 2: N-Acetylputrescine => N4-Acetylaminobutanal. N-Acetylputrescine + H2O + Oxygen <=> N4-Acetylaminobutanal + Ammonia + Hydrogen peroxide (R04025, EC 1.4.3.4). Catalysed by monoamine oxidase: B1R94_26795, B1R94_20625.
Step 3: N4-Acetylaminobutanal => 4-Acetamidobutanoate. N4-Acetylaminobutanal + NAD+ + H2O <=> 4-Acetamidobutanoate + NADH + H+ (R05050, EC 1.2.1.3). Catalysed by aldehyde dehydrogenase (NAD+): B1R94_24580, B1R94_00980, B1R94_14160, B1R94_13695, B1R94_01500, B1R94_20150.
Step 4: 4-Acetamidobutanoate => 4-Aminobutanoate. Reaction R01987. No gene is listed for this step.

## Further reactions
  gamma-Glutamyl-gamma-aminobutyraldehyde => 4-(L-gamma-Glutamylamino)butanoate. gamma-Glutamyl-gamma-aminobutyraldehyde + NAD+ + H2O <=> 4-(L-gamma-Glutamylamino)butanoate + NADH + H+ (R07417, EC 1.2.1.99). Catalysed by 4-(gamma-glutamylamino)butanal dehydrogenase: B1R94_25240.
  gamma-Glutamyl-gamma-aminobutyraldehyde => 4-(L-gamma-Glutamylamino)butanoate. gamma-Glutamyl-gamma-aminobutyraldehyde + NADP+ + H2O <=> 4-(L-gamma-Glutamylamino)butanoate + NADPH + H+ (R07418, EC 1.2.1.99). Catalysed by 4-(gamma-glutamylamino)butanal dehydrogenase: B1R94_25240.
  L-Glutamate 5-semialdehyde => L-Glutamate. L-Glutamate 5-semialdehyde + NADP+ + H2O <=> L-Glutamate + NADPH + H+ (R13148, EC 1.2.1.88). Catalysed by 1-pyrroline-5-carboxylate dehydrogenase: B1R94_06865.
  L-Arginine => L-Ornithine. L-Arginine + 2 H2O <=> L-Ornithine + CO2 + 2 Ammonia (R13308, EC 3.5.3.27). Catalysed by arginine dihydrolase: B1R94_05195.
  4-Guanidinobutanamide => 4-Guanidinobutanoate. 4-Guanidinobutanamide + H2O <=> 4-Guanidinobutanoate + Ammonia (R03180, EC 3.5.1.4). Catalysed by amidase: B1R94_08770, B1R94_13235, B1R94_10010, B1R94_18230, B1R94_07335.
  4-Guanidinobutanoate <=> 4-Aminobutanoate. 4-Guanidinobutanoate + H2O <=> 4-Aminobutanoate + Urea (R01990, EC 3.5.3.7). Catalysed by guanidinobutyrase: B1R94_13185, B1R94_23805.
  4-Aminobutyraldehyde => 4-Aminobutanoate. 4-Aminobutyraldehyde + NADP+ + H2O <=> 4-Aminobutanoate + NADPH + H+ (R01986, EC 1.2.1.3). Catalysed by aldehyde dehydrogenase (NAD+): B1R94_24580, B1R94_00980, B1R94_14160, B1R94_13695, B1R94_01500, B1R94_20150.
  4-Aminobutyraldehyde => 4-Aminobutanoate. 4-Aminobutyraldehyde + NAD+ + H2O <=> 4-Aminobutanoate + NADH + H+ (R02549, EC 1.2.1.19, 1.2.1.3). Catalysed by aldehyde dehydrogenase (NAD+): B1R94_24580, B1R94_00980, B1R94_14160, B1R94_13695, B1R94_01500, B1R94_20150; aminobutyraldehyde dehydrogenase: B1R94_14330.
  Creatinine <=> Creatine. Creatinine + H2O <=> Creatine (R01884, EC 3.5.2.10). Catalysed by creatinine amidohydrolase: B1R94_09820.
  Creatinine => N-Methylhydantoin. Creatinine + H2O <=> N-Methylhydantoin + Ammonia (R02922, EC 3.5.4.21). Catalysed by cytosine/creatinine deaminase: B1R94_09215.
  N-Methylhydantoin <=> N-Carbamoylsarcosine. ATP + N-Methylhydantoin + 2 H2O <=> ADP + Orthophosphate + N-Carbamoylsarcosine (R03187, EC 3.5.2.14). Catalysed by N-methylhydantoinase A: B1R94_05225, B1R94_14375, B1R94_28580; N-methylhydantoinase B: B1R94_14365, B1R94_28575.
  L-Glutamate 5-semialdehyde => L-Glutamate. L-Glutamate 5-semialdehyde + NAD+ + H2O <=> L-Glutamate + NADH + H+ (R00245, EC 1.2.1.88). Catalysed by 1-pyrroline-5-carboxylate dehydrogenase: B1R94_06865.
  (S)-1-Pyrroline-5-carboxylate => L-Glutamate. (S)-1-Pyrroline-5-carboxylate + NAD+ + 2 H2O <=> L-Glutamate + NADH + H+ (R00707, EC 1.2.1.88). Catalysed by 1-pyrroline-5-carboxylate dehydrogenase: B1R94_06865.
  L-1-Pyrroline-3-hydroxy-5-carboxylate => Hydroxyproline. Hydroxyproline + NAD+ <=> L-1-Pyrroline-3-hydroxy-5-carboxylate + NADH + H+ (R03291, EC 1.5.1.2). Catalysed by pyrroline-5-carboxylate reductase: B1R94_04005.
  L-1-Pyrroline-3-hydroxy-5-carboxylate => Hydroxyproline. Hydroxyproline + NADP+ <=> L-1-Pyrroline-3-hydroxy-5-carboxylate + NADPH + H+ (R03293, EC 1.5.1.2). Catalysed by pyrroline-5-carboxylate reductase: B1R94_04005.
  L-4-Hydroxyglutamate semialdehyde => L-erythro-4-Hydroxyglutamate. L-erythro-4-Hydroxyglutamate + NADH + H+ <=> L-4-Hydroxyglutamate semialdehyde + NAD+ + H2O (R05051, EC 1.2.1.88). Catalysed by 1-pyrroline-5-carboxylate dehydrogenase: B1R94_06865.
  L-1-Pyrroline-3-hydroxy-5-carboxylate => L-erythro-4-Hydroxyglutamate. L-1-Pyrroline-3-hydroxy-5-carboxylate + NAD+ + 2 H2O <=> L-erythro-4-Hydroxyglutamate + NADH + H+ (R04444, EC 1.2.1.88). Catalysed by 1-pyrroline-5-carboxylate dehydrogenase: B1R94_06865.
  L-1-Pyrroline-3-hydroxy-5-carboxylate => L-erythro-4-Hydroxyglutamate. L-1-Pyrroline-3-hydroxy-5-carboxylate + NADP+ + 2 H2O <=> L-erythro-4-Hydroxyglutamate + NADPH + H+ (R04445, EC 1.2.1.88). Catalysed by 1-pyrroline-5-carboxylate dehydrogenase: B1R94_06865.
  L-Proline <=> D-Proline (R01255, EC 5.1.1.4). Catalysed by proline racemase: B1R94_25385.
  Peptide => L-Proline. Peptide + H2O <=> L-Proline + Peptide (R00135, EC 3.4.11.5). Catalysed by proline iminopeptidase: B1R94_07410.

## Other genes on the map
  B1R94_28035: agmatinase [K25365; EC 3.5.3.7, 3.5.3.10]
  B1R94_23810: agmatinase [K25365; EC 3.5.3.7, 3.5.3.10]

## Compounds on the reference map, across all species
Peptide; S-Adenosyl-L-methionine; Pyruvate; L-Glutamate; Glyoxylate; L-Arginine; L-Ornithine; Urea; Putrescine; L-Proline; Agmatine; Sarcosine; p-Coumaroyl-CoA; Creatine; Spermidine; 4-Aminobutanoate; Feruloyl-CoA; 5-Aminopentanoate; N-Carbamoylputrescine; L-Aspartate 4-semialdehyde; Nitric oxide; 4-Aminobutyraldehyde; Guanidinoacetate; Spermine; D-Proline; Creatinine; Homocarnosine; 1,3-Diaminopropane; 4-Guanidinobutanoate; N-Carbamoylsarcosine; 5-Amino-2-oxopentanoic acid; S-Adenosylmethioninamine; Hydroxyproline; L-Glutamate 5-semialdehyde; N-Acetyl-L-glutamate 5-semialdehyde; Nopaline; Phosphocreatine; N-Methylhydantoin; 4-Guanidinobutanal; N-Acetylputrescine; 4-Acetamidobutanoate; 4-Guanidinobutanamide; Phosphoguanidinoacetate; L-Glutamyl 5-phosphate; N2-Succinyl-L-arginine; Norspermidine; N2-Succinyl-L-ornithine; 1-Pyrroline-2-carboxylate; 5-Guanidino-2-oxopentanoate; (S)-1-Pyrroline-5-carboxylate; Octopine; L-1-Pyrroline-3-hydroxy-5-carboxylate; trans-3-Hydroxy-L-proline; N-Succinyl-L-glutamate; N-Succinyl-L-glutamate 5-semialdehyde; N(omega)-Hydroxyarginine; N4-Acetylaminobutanal; L-4-Hydroxyglutamate semialdehyde; L-Arginine phosphate; (4R)-4-Hydroxy-2-oxoglutarate; L-erythro-4-Hydroxyglutamate; Feruloylputrescine; gamma-L-Glutamylputrescine; gamma-Glutamyl-gamma-aminobutyraldehyde; 4-(L-gamma-Glutamylamino)butanoate; Carboxyspermidine; Carboxynorspermidine; p-Coumaroylputrescine; cis-3-Hydroxy-L-proline

## Modules complete in this genome
  Proline biosynthesis, glutamate => proline (M00015)
  Proline degradation, proline => glutamate (M00970)
  Proline metabolism (M00972)

## Related pathways
  Citrate cycle (TCA cycle); Arginine biosynthesis; Alanine, aspartate and glutamate metabolism; Glycine, serine and threonine metabolism; Cysteine and methionine metabolism; Lysine degradation; beta-Alanine metabolism; D-Amino acid metabolism; Glutathione metabolism; Glyoxylate and dicarboxylate metabolism; Butanoate metabolism; Pantothenate and CoA biosynthesis
